Organism: Petunia axillaris
Source: MapMan bin assignment (PLAZA 5.0)

Complex (21):
Peaxi162Scf00017g02636, Peaxi162Scf00038g00920, Peaxi162Scf00103g00081, Peaxi162Scf00129g00710, Peaxi162Scf00254g00617, Peaxi162Scf00261g00053, Peaxi162Scf00286g00937, Peaxi162Scf00317g00616, Peaxi162Scf00347g00098, Peaxi162Scf00385g00056, Peaxi162Scf00423g00610, Peaxi162Scf00431g00311, Peaxi162Scf00592g00451, Peaxi162Scf00700g00071, Peaxi162Scf00706g00122, Peaxi162Scf00774g00226, Peaxi162Scf00832g00327, Peaxi162Scf00981g00314, Peaxi162Scf01108g00213, Peaxi162Scf47975g00001, Peaxi162Scf47975g00002

Recruiting (8):
Peaxi162Scf00065g00116 Peaxi162Scf00174g00148 Peaxi162Scf00058g02912 Peaxi162Scf00776g00324 Peaxi162Scf00691g00005 Peaxi162Scf00276g00615 Peaxi162Scf00102g01063 Peaxi162Scf00673g00136

MapMan bin: Vesicle trafficking > ER export trafficking > Coat protein II (COPII) coatomer machinery
Identifier: 22.1.1
Parent bin: Vesicle trafficking > ER export trafficking
Child terms with annotated genes: Vesicle trafficking > ER export trafficking > Coat protein II (COPII) coatomer machinery > coat protein complex (21); Vesicle trafficking > ER export trafficking > Coat protein II (COPII) coatomer machinery > coat protein recruiting (8)
